# Trmt61a
Organism: Rattus norvegicus (translated from human by orthology)
Identifier: Q6AY46
Protein name: tRNA (adenine(58)-N(1))-methyltransferase catalytic subunit TRMT61A

Regulation collected from pathway and interaction resources:
1. Binding partners, no direction known: A6HQH3 [HINT, HPRD, IntAct, SPIKE; PMID 16043508, 26470919, 33961781]